MATN3: predicted functional interactions
Reactome functional interaction network. Organism: Homo sapiens.

MATN3 has a predicted functional interaction (classifier score) with MATN1 (0.92).